Organism: Actinopolyspora erythraea YIM 90600, genome GCF_002263515.1 (Actinomycetota); 27 of 67 orthologous groups of one pathway present.

- DusA, tRNA-dihydrouridine synthase (COG0042; EC 1.3.1.91): CDG81_RS21585 (WP_043569989.1, 381 aa)
- MiaA, tRNA A37 N6-isopentenylltransferase MiaA (COG0324; EC 2.5.1.75): CDG81_RS16025 (WP_043574290.1, 308 aa)
- MiaB, tRNA A37 methylthiotransferase MiaB (COG0621; EC 2.8.4.3): CDG81_RS16040 (WP_043575164.1, 494 aa)
- TsaB, tRNA A37 threonylcarbamoyladenosine modification protein TsaB (COG1214): CDG81_RS19525 (WP_043570568.1, 234 aa)
- TsaC, tRNA A37 threonylcarbamoyladenosine synthetase subunit TsaC/SUA5/YrdC (COG0009; EC 2.7.7.87): CDG81_RS05150 (WP_043577608.1, 215 aa), CDG81_RS12790 (WP_043573637.1, 206 aa)
- TsaD, tRNA A37 threonylcarbamoyltransferase TsaD (COG0533; EC 2.3.1.234): CDG81_RS19515 (WP_043570570.1, 355 aa)
- TsaE, tRNA A37 threonylcarbamoyladenosine biosynthesis protein TsaE (COG0802): CDG81_RS19705 (WP_043570494.1, 160 aa)
- TrmB, tRNA G46 N7-methylase TrmB (COG0220; EC 2.1.1.33): CDG81_RS21960 (WP_043569894.1, 237 aa)
- TrmD, tRNA G37 N-methylase TrmD (COG0336; EC 2.1.1.228): CDG81_RS07195 (WP_043572210.1, 264 aa)
- MnmA, tRNA U34 2-thiouridine synthase MnmA/TrmU, contains the PP-loop ATPase domain (COG0482; EC 2.8.1.13): CDG81_RS05460 (WP_043577108.1, 362 aa)
- PcnB, tRNA nucleotidyltransferase/poly(A) polymerase (COG0617; EC 2.7.7.72): CDG81_RS23030 (WP_043569645.1, 505 aa)
- QueD, 6-pyruvoyl-tetrahydropterin synthase (COG0720; EC 4.1.2.50): CDG81_RS12230 (WP_043573484.1, 125 aa)
- QueE, 7-carboxy-7-deazaguanine synthase NrdG/QueE (COG0602; EC:4.3.99.3): CDG81_RS12225 (WP_084134070.1, 254 aa)
- Gcd14, tRNA A58 N-methylase Trm61 (COG2519; EC 2.1.1.220): CDG81_RS14215 (WP_043574825.1, 276 aa)
- SpoU, tRNA G18 (ribose-2'-O)-methylase SpoU (COG0566; EC 2.1.1.34): CDG81_RS01775 (WP_043576281.1, 319 aa), CDG81_RS02775 (WP_043575972.1, 269 aa), CDG81_RS04335 (WP_043576720.1, 252 aa), CDG81_RS09875 (WP_043571585.1, 275 aa), CDG81_RS22335 (WP_084133774.1, 242 aa)
- TadA, tRNA(Arg) A34 adenosine deaminase TadA (COG0590; EC 3.5.4.33): CDG81_RS00975 (WP_223207832.1, 162 aa), CDG81_RS12815 (WP_043574096.1, 161 aa), CDG81_RS14930 (WP_043574605.1, 153 aa), CDG81_RS16525 (WP_223208210.1, 166 aa)
- RluF, tRNA(Tyr)-35 pseudouridylate synthase RluF (COG1187): CDG81_RS10030 (WP_052428075.1, 258 aa)
- TilS, tRNA(Ile)-lysidine synthase TilS/MesJ or tRNA-C32 2-thiocytidine synthase TtcA (COG0037; EC 6.3.4.19;EC 2.8.1.-): CDG81_RS01545 (WP_043569291.1, 333 aa)
- Trm4, tRNA-C34 or C48 C5-methylase Trm4/Trm9 (COG0144; EC:2.1.1.229;EC 2.1.1.-): CDG81_RS14940 (WP_043574600.1, 473 aa)
- TrmA, tRNA/tmRNA/rRNA uracil-C5-methylase, TrmA/RlmC/RlmD family (COG2265; EC 2.1.1.35;EC 2.1.1.189;EC 2.1.1.190): CDG81_RS15815 (WP_043574340.1, 419 aa)
- CmoM, tRNA-U34 5-carboxymethoxyuridine methylase CmoM (COG2227; EC:2.1.1.-): CDG81_RS00430 (WP_043569531.1, 1077 aa), CDG81_RS07790 (WP_043572046.1, 248 aa), CDG81_RS14170 (WP_043574834.1, 205 aa), CDG81_RS15315 (WP_043574483.1, 209 aa), CDG81_RS17830 (WP_043577951.1, 275 aa)
- TapT, tRNA-U47 aminocarboxypropyltransferase TapT (COG1187; EC:2.5.1.25): CDG81_RS10030 (WP_052428075.1, 258 aa)
- TrmL, tRNA(Leu) C34 or U34 (ribose-2'-O)-methylase TrmL, contains SPOUT domain (COG0219; EC 2.1.1.207): CDG81_RS14970 (WP_043574593.1, 151 aa)
- TrmN6, tRNA1(Val) A37 N6-methylase TrmN6 (COG4123; EC 2.1.1.223): CDG81_RS20600 (WP_269465000.1, 363 aa)
- TrmR, tRNA 5-hydroxyU34 O-methylase TrmR/YrrM (COG4122; EC 2.1.1.-): CDG81_RS08880 (WP_052427984.1, 231 aa), CDG81_RS09495 (WP_043571643.1, 218 aa), CDG81_RS17605 (WP_043578017.1, 181 aa)
- TruA, tRNA-U38,U39,U40 pseudouridine synthase TruA (COG0101; EC 5.4.99.12): CDG81_RS19830 (WP_043570448.1, 297 aa)
- TruB, tRNA-U55 pseudouridine synthase TruB (COG0130; EC 5.4.99.25): CDG81_RS07645 (WP_223207966.1, 303 aa)
Not found in this genome: MiaE (COG4445), TcdA (COG1179), Bud32 (COG3642), Pcc1 (COG2892), Trm11 (COG1041), MnmC (COG4121), MnmE (COG0486), MnmG (COG0445), QueA (COG0809), QueC (COG0603), QueFC (COG0780), QueG (COG1600), CCA1 (COG1746), Cgi121 (COG1617), Pus10 (COG1258), SEN2 (COG1676), SelU (COG2603), Tan1 (COG1818), Tgt (COG0343), Thg1 (COG4021), TiaS (COG1571), TmcA (COG1444), TmcAL (COG1323), Trl1 (COG5324), Trm5 (COG2520), Trm7 (COG0293), TrmFO (COG1206), TrmJ (COG0565), Dcm (COG0270), CmoB (COG0500), TrmK (COG2384), TrmO (COG1720), TrmY (COG1901), Trm1 (COG1867), Trm10 (COG2419), Trm14 (COG0116), TruD (COG0585), Tyw1 (COG0731), Tyw3 (COG1590),  (COG2117)

Pathway or system: tRNA modification.
